Organism: Pseudomonas lini. Proteins placed by automatic annotation (unreviewed entries).

Member: ribonucleoside-diphosphate reductase (EC 1.17.4.1). Genes: SAMN04490191_5683 (A0A0J6HKB3), SAMN04490191_5631 (A0A0J6HKF1)
  a 2'-deoxyribonucleoside 5'-diphosphate + [thioredoxin]-disulfide + H2O = a ribonucleoside 5'-diphosphate + [thioredoxin]-dithiol [RHEA:23252]

Pathway: DNA replication (genetic information processing) in Pseudomonas lini.
